EMBL GEMs Terrimonas ferruginea DSM 30193: Carbohydrates and related molecules
Organism: Terrimonas ferruginea DSM 30193
4 reactions and 2 genes.
The model file names no subsystems; reactions are grouped by the subsystem or pathway that their identifiers have in BiGG, VMH, KEGG or MetaCyc, so a group may be only a fragment of its pathway.

reaction | equation | compartment | EC | gene rule | PMID
Aldehyde dehydrogenase  propanal  NAD | H2O + NAD+ + Propanal → 2 H+ + NADH + Propionate (n-C3:0) | cytosol | - | WP_028788804.1 | -
FORAMD | H2O + Formamide → Formate + Ammonium | cytosol | 3.5.1.49 | - | -
Gluconokinase | ATP + D Gluconate → 6-Phospho-D-gluconate + ADP + H+ | cytosol | 2.7.1.12 | WP_028786845.1 | -
Inositol catabolic reactions  lumped | ATP + 2-Inosose → ADP + Dihydroxyacetone phosphate + 2 H+ + Malonate semialdehyde | cytosol | - | - | -

Genes: WP_028788804.1, WP_028786845.1